Target: Efcab7
Organism: Rattus norvegicus (translated from human by orthology)
Evidence: text mining, prediction, high-throughput screens or automatic expansion of pathway diagrams; not curated as such by hand
Identifier: A0A8I5Y0R4

Text-mined or predicted regulation:
1. Transcription factors without a cited paper, each regulates transcription of Efcab7: A0A8I5ZMQ8, Egr1, Ets1, Foxa1, Hnf4a, Spi1 [PAZAR, DoRothEA confidence D]; A6JL60 [ENCODE-proximal]; Rfx2, Zzz3 [ReMap, DoRothEA confidence D]